Primary bile acid biosynthesis - Lepidochelys kempii (Atlantic ridley)
KEGG pathway lkp00120
Organism: Lepidochelys kempii (Atlantic ridley) (Eukaryotes > Animals > Reptiles > Testudines)
Genes are placed on KEGG's reference pathway by orthology. The organism may not use every step.
Class: Metabolism > Lipid metabolism

Bile acids are steroid carboxylic acids derived from cholesterol in vertebrates. The primary bile acids, cholic acid and chenodeoxycholic acid, are synthesized in the liver and conjugated with taurine or glycine before secretion via bile into the intestine. The conversion from cholesterol to cholic and chenodeoxycholic acids involves four steps: 1) the initiation of synthesis by 7alpha-hydroxylation of sterol precursors, 2) further modifications to the ring structures, 3) side-chain oxidation and shortening (cleavage) by three carbons, and 4) conjugation of the bile acid with taurine or glycine.

[beta-Oxidation, peroxisome, tri/dihydroxycholestanoyl-CoA => choloyl/chenodeoxycholoyl-CoA (module M00862, complete in this genome)]
Step 1: (25S)-3alpha,7alpha,12alpha-Trihydroxy-5beta-cholestan-26-oyl-CoA => (24E)-3alpha,7alpha,12alpha-Trihydroxy-5beta-cholest-24-enoyl-CoA. (25S)-3alpha,7alpha,12alpha-Trihydroxy-5beta-cholestan-26-oyl-CoA + Acceptor <=> (24E)-3alpha,7alpha,12alpha-Trihydroxy-5beta-cholest-24-enoyl-CoA + Reduced acceptor (R08735, EC 1.17.99.3). Catalysed by 3alpha,7alpha,12alpha-trihydroxy-5beta-cholestanoyl-CoA 24-hydroxylase: ACOX2 (140914036).
Step 2: (24E)-3alpha,7alpha,12alpha-Trihydroxy-5beta-cholest-24-enoyl-CoA => (24R,25R)-3alpha,7alpha,12alpha,24-Tetrahydroxy-5beta-cholestanoyl-CoA. (24R,25R)-3alpha,7alpha,12alpha,24-Tetrahydroxy-5beta-cholestanoyl-CoA <=> (24E)-3alpha,7alpha,12alpha-Trihydroxy-5beta-cholest-24-enoyl-CoA + H2O (R04813, EC 4.2.1.107). Catalysed by (3R)-3-hydroxyacyl-CoA dehydrogenase / 3a,7a,12a-trihydroxy-5b-cholest-24-enoyl-CoA hydratase / enoyl-CoA hydratase 2: HSD17B4 (140911535).
Step 3: (24R,25R)-3alpha,7alpha,12alpha,24-Tetrahydroxy-5beta-cholestanoyl-CoA => 3alpha,7alpha,12alpha-Trihydroxy-5beta-24-oxocholestanoyl-CoA. (24R,25R)-3alpha,7alpha,12alpha,24-Tetrahydroxy-5beta-cholestanoyl-CoA + NAD+ <=> 3alpha,7alpha,12alpha-Trihydroxy-5beta-24-oxocholestanoyl-CoA + NADH + H+ (R04812, EC 1.1.1.-). Catalysed by (3R)-3-hydroxyacyl-CoA dehydrogenase / 3a,7a,12a-trihydroxy-5b-cholest-24-enoyl-CoA hydratase / enoyl-CoA hydratase 2: HSD17B4.
Step 4: 3alpha,7alpha,12alpha-Trihydroxy-5beta-24-oxocholestanoyl-CoA => Choloyl-CoA. Propanoyl-CoA + Choloyl-CoA <=> CoA + 3alpha,7alpha,12alpha-Trihydroxy-5beta-24-oxocholestanoyl-CoA (R03719, EC 2.3.1.176). Catalysed by sterol carrier protein 2: SCP2 (140916274).
Step 5: New starting compound: (25S)-3alpha,7alpha-Dihydroxy-5beta-cholestanoyl-CoA => (24E)-3alpha,7alpha-Dihydroxy-5beta-cholest-24-enoyl-CoA. (25S)-3alpha,7alpha-Dihydroxy-5beta-cholestanoyl-CoA + Acceptor <=> (24E)-3alpha,7alpha-Dihydroxy-5beta-cholest-24-enoyl-CoA + Reduced acceptor (R08740, EC 1.17.99.3). Catalysed by 3alpha,7alpha,12alpha-trihydroxy-5beta-cholestanoyl-CoA 24-hydroxylase: ACOX2.
Step 6: (24E)-3alpha,7alpha-Dihydroxy-5beta-cholest-24-enoyl-CoA => (24R,25R)-3alpha,7alpha,24-Trihydroxy-5beta-cholestanoyl-CoA. (24E)-3alpha,7alpha-Dihydroxy-5beta-cholest-24-enoyl-CoA + H2O <=> (24R,25R)-3alpha,7alpha,24-Trihydroxy-5beta-cholestanoyl-CoA (R04809, EC 4.2.1.107). Catalysed by (3R)-3-hydroxyacyl-CoA dehydrogenase / 3a,7a,12a-trihydroxy-5b-cholest-24-enoyl-CoA hydratase / enoyl-CoA hydratase 2: HSD17B4.
Step 7: (24R,25R)-3alpha,7alpha,24-Trihydroxy-5beta-cholestanoyl-CoA => 3alpha,7alpha-Dihydroxy-5beta-24-oxocholestanoyl-CoA. (24R,25R)-3alpha,7alpha,24-Trihydroxy-5beta-cholestanoyl-CoA + NAD+ <=> 3alpha,7alpha-Dihydroxy-5beta-24-oxocholestanoyl-CoA + NADH + H+ (R04810, EC 1.1.1.-). Catalysed by (3R)-3-hydroxyacyl-CoA dehydrogenase / 3a,7a,12a-trihydroxy-5b-cholest-24-enoyl-CoA hydratase / enoyl-CoA hydratase 2: HSD17B4.
Step 8: 3alpha,7alpha-Dihydroxy-5beta-24-oxocholestanoyl-CoA => Chenodeoxycholoyl-CoA. Propanoyl-CoA + Chenodeoxycholoyl-CoA <=> CoA + 3alpha,7alpha-Dihydroxy-5beta-24-oxocholestanoyl-CoA (R04811, EC 2.3.1.176). Catalysed by sterol carrier protein 2: SCP2.

[Bile acid biosynthesis, cholesterol => cholate/chenodeoxycholate (module M00104, partly present)]
Step 1: Cholesterol => 7alpha-Hydroxycholesterol. Cholesterol + Oxygen + [Reduced NADPH---hemoprotein reductase] <=> 7alpha-Hydroxycholesterol + [Oxidized NADPH---hemoprotein reductase] + H2O (R01463, EC 1.14.14.23). Catalysed by cholesterol 7alpha-monooxygenase: CYP7A1 (140905904).
Step 2: 7alpha-Hydroxycholesterol => 7alpha-Hydroxycholest-4-en-3-one. 7alpha-Hydroxycholesterol + NAD+ <=> 7alpha-Hydroxycholest-4-en-3-one + NADH + H+ (R04263, EC 1.1.1.181). Catalysed by cholest-5-ene-3beta,7alpha-diol 3beta-dehydrogenase: 140899850, HSD3B7 (140912321).
Step 3: 7alpha-Hydroxycholest-4-en-3-one => 4-Cholesten-7alpha,12alpha-diol-3-one. 7alpha-Hydroxycholest-4-en-3-one + [Reduced NADPH---hemoprotein reductase] + Oxygen <=> 4-Cholesten-7alpha,12alpha-diol-3-one + [Oxidized NADPH---hemoprotein reductase] + H2O (R04826, EC 1.14.14.139). Catalysed by sterol 12-alpha-hydroxylase: CYP8B1 (140907863).
Step 4: 4-Cholesten-7alpha,12alpha-diol-3-one => 7alpha,12alpha-Dihydroxy-5beta-cholestan-3-one. 7alpha,12alpha-Dihydroxy-5beta-cholestan-3-one + NADP+ <=> 4-Cholesten-7alpha,12alpha-diol-3-one + NADPH + H+ (R04823, EC 1.3.1.3). Catalysed by 3-oxo-5-beta-steroid 4-dehydrogenase: AKR1D1 (140906334).
Step 5: 7alpha,12alpha-Dihydroxy-5beta-cholestan-3-one => 3alpha,7alpha,12alpha-Trihydroxy-5beta-cholestane. Reaction R04824 or R04825. No gene is listed for this step.
Step 6: 3alpha,7alpha,12alpha-Trihydroxy-5beta-cholestane => 3alpha,7alpha,12alpha,26-Tetrahydroxy-5beta-cholestane. 3alpha,7alpha,12alpha-Trihydroxy-5beta-cholestane + Oxygen + 2 H+ + 2 Reduced adrenal ferredoxin <=> 3alpha,7alpha,12alpha,26-Tetrahydroxy-5beta-cholestane + H2O + 2 Oxidized adrenal ferredoxin (R04807, EC 1.14.15.15). Catalysed by cholestanetriol 26-monooxygenase: CYP27A1 (140895376).
Step 7: 3alpha,7alpha,12alpha,26-Tetrahydroxy-5beta-cholestane <=> 3alpha,7alpha,12alpha-Trihydroxy-5beta-cholestan-26-al (R08759, EC 1.14.15.15). Catalysed by cholestanetriol 26-monooxygenase: CYP27A1.
Step 8: 3alpha,7alpha,12alpha-Trihydroxy-5beta-cholestan-26-al => 3alpha,7alpha,12alpha-Trihydroxy-5beta-cholestanoate. 3alpha,7alpha,12alpha-Trihydroxy-5beta-cholestan-26-al + Oxygen + 2 H+ + 2 Reduced adrenal ferredoxin <=> 3alpha,7alpha,12alpha-Trihydroxy-5beta-cholestanoate + H2O + 2 Oxidized adrenal ferredoxin (R08761, EC 1.14.15.15). Catalysed by cholestanetriol 26-monooxygenase: CYP27A1.
Step 9: 3alpha,7alpha,12alpha-Trihydroxy-5beta-cholestanoate => (25R)-3alpha,7alpha,12alpha-Trihydroxy-5beta-cholestan-26-oyl-CoA. Reaction R08733. No gene is listed for this step.
Step 10: (25R)-3alpha,7alpha,12alpha-Trihydroxy-5beta-cholestan-26-oyl-CoA <=> (25S)-3alpha,7alpha,12alpha-Trihydroxy-5beta-cholestan-26-oyl-CoA (R08734, EC 5.1.99.4). Catalysed by alpha-methylacyl-CoA racemase: AMACR (140911192).
Step 11: (25S)-3alpha,7alpha,12alpha-Trihydroxy-5beta-cholestan-26-oyl-CoA => (24E)-3alpha,7alpha,12alpha-Trihydroxy-5beta-cholest-24-enoyl-CoA. Reaction R08735 (ACOX2), as in step 1 of module M00862.
Step 12: (24E)-3alpha,7alpha,12alpha-Trihydroxy-5beta-cholest-24-enoyl-CoA => (24R,25R)-3alpha,7alpha,12alpha,24-Tetrahydroxy-5beta-cholestanoyl-CoA. Reaction R04813 (HSD17B4), as in step 2 of module M00862.
Step 13: (24R,25R)-3alpha,7alpha,12alpha,24-Tetrahydroxy-5beta-cholestanoyl-CoA => 3alpha,7alpha,12alpha-Trihydroxy-5beta-24-oxocholestanoyl-CoA. Reaction R04812 (HSD17B4), as in step 3 of module M00862.
Step 14: 3alpha,7alpha,12alpha-Trihydroxy-5beta-24-oxocholestanoyl-CoA => Choloyl-CoA. Reaction R03719 (SCP2), as in step 4 of module M00862.
Step 15: Choloyl-CoA => Cholic acid. Choloyl-CoA + H2O <=> Cholic acid + CoA (R07296, EC 3.1.2.27). Catalysed by bile acid-CoA:amino acid N-acyltransferase: BAAT (140911808), 140912462; acyl-CoA thioesterase 8: ACOT8 (140897311).
Step 16: From the product of step 2: 7alpha-Hydroxycholest-4-en-3-one => 7alpha-Hydroxy-5beta-cholestan-3-one. 7alpha-Hydroxy-5beta-cholestan-3-one + NADP+ <=> 7alpha-Hydroxycholest-4-en-3-one + NADPH + H+ (R04817, EC 1.3.1.3). Catalysed by 3-oxo-5-beta-steroid 4-dehydrogenase: AKR1D1.
Step 17: 7alpha-Hydroxy-5beta-cholestan-3-one => 3alpha,7alpha-Dihydroxy-5beta-cholestane. Reaction R04818 or R04819. No gene is listed for this step.
Step 18: 3alpha,7alpha-Dihydroxy-5beta-cholestane => 3alpha,7alpha,26-Trihydroxy-5beta-cholestane. 3alpha,7alpha-Dihydroxy-5beta-cholestane + Oxygen + 2 H+ + 2 Reduced adrenal ferredoxin <=> 3alpha,7alpha,26-Trihydroxy-5beta-cholestane + H2O + 2 Oxidized adrenal ferredoxin (R04806, EC 1.14.15.15). Catalysed by cholestanetriol 26-monooxygenase: CYP27A1.
Step 19: 3alpha,7alpha,26-Trihydroxy-5beta-cholestane <=> 3alpha,7alpha-Dihydroxy-5beta-cholestan-26-al (R08758, EC 1.14.15.15). Catalysed by cholestanetriol 26-monooxygenase: CYP27A1.
Step 20: 3alpha,7alpha-Dihydroxy-5beta-cholestan-26-al => 3alpha,7alpha-Dihydroxy-5beta-cholestanate. 3alpha,7alpha-Dihydroxy-5beta-cholestan-26-al + Oxygen + 2 H+ + 2 Reduced adrenal ferredoxin <=> 3alpha,7alpha-Dihydroxy-5beta-cholestanate + H2O + 2 Oxidized adrenal ferredoxin (R08760, EC 1.14.15.15). Catalysed by cholestanetriol 26-monooxygenase: CYP27A1.
Step 21: 3alpha,7alpha-Dihydroxy-5beta-cholestanate => (25R)-3alpha,7alpha-Dihydroxy-5beta-cholestanoyl-CoA. Reaction R08738. No gene is listed for this step.
Step 22: (25R)-3alpha,7alpha-Dihydroxy-5beta-cholestanoyl-CoA <=> (25S)-3alpha,7alpha-Dihydroxy-5beta-cholestanoyl-CoA (R08739, EC 5.1.99.4). Catalysed by alpha-methylacyl-CoA racemase: AMACR.
Step 23: (25S)-3alpha,7alpha-Dihydroxy-5beta-cholestanoyl-CoA => (24E)-3alpha,7alpha-Dihydroxy-5beta-cholest-24-enoyl-CoA. Reaction R08740 (ACOX2), as in step 5 of module M00862.
Step 24: (24E)-3alpha,7alpha-Dihydroxy-5beta-cholest-24-enoyl-CoA => (24R,25R)-3alpha,7alpha,24-Trihydroxy-5beta-cholestanoyl-CoA. Reaction R04809 (HSD17B4), as in step 6 of module M00862.
Step 25: (24R,25R)-3alpha,7alpha,24-Trihydroxy-5beta-cholestanoyl-CoA => 3alpha,7alpha-Dihydroxy-5beta-24-oxocholestanoyl-CoA. Reaction R04810 (HSD17B4), as in step 7 of module M00862.
Step 26: 3alpha,7alpha-Dihydroxy-5beta-24-oxocholestanoyl-CoA => Chenodeoxycholoyl-CoA. Reaction R04811 (SCP2), as in step 8 of module M00862.
Step 27: Chenodeoxycholoyl-CoA => Chenodeoxycholate. Chenodeoxycholate + CoA <=> Chenodeoxycholoyl-CoA + H2O (R03974, EC 3.1.2.27). Catalysed by bile acid-CoA:amino acid N-acyltransferase: BAAT, 140912462; acyl-CoA thioesterase 8: ACOT8.

[Conjugated bile acid biosynthesis, cholate => taurocholate/glycocholate (module M00106, partly present)]
Step 1: Cholic acid => Choloyl-CoA. Reaction R02794. No gene is listed for this step.
Step 2: Choloyl-CoA => Taurocholate. Choloyl-CoA + Taurine <=> CoA + Taurocholate (R03720, EC 2.3.1.65). Catalysed by bile acid-CoA:amino acid N-acyltransferase: BAAT, 140912462.
Step 3: From the product of step 1: Choloyl-CoA => Glycocholate. Choloyl-CoA + Glycine <=> CoA + Glycocholate (R03718, EC 2.3.1.65). Catalysed by bile acid-CoA:amino acid N-acyltransferase: BAAT, 140912462.

[Further reactions]
  Cholesterol => Cerebrosterol. Cholesterol + [Reduced NADPH---hemoprotein reductase] + Oxygen <=> Cerebrosterol + [Oxidized NADPH---hemoprotein reductase] + H2O (R07207, EC 1.14.14.25). Catalysed by cholesterol 24-hydroxylase: CYP46A1 (140913361).
  Cerebrosterol => (24S)-Cholest-5-ene-3beta,7alpha,24-triol. Cerebrosterol + [Reduced NADPH---hemoprotein reductase] + Oxygen <=> (24S)-Cholest-5-ene-3beta,7alpha,24-triol + [Oxidized NADPH---hemoprotein reductase] + H2O (R07208, EC 1.14.14.26). Catalysed by 24-hydroxycholesterol 7alpha-hydroxylase: CYP39A1 (140908522).
  (24S)-Cholest-5-ene-3beta,7alpha,24-triol => 7alpha,24-Dihydroxy-4-cholesten-3-one. (24S)-Cholest-5-ene-3beta,7alpha,24-triol + NAD+ <=> 7alpha,24-Dihydroxy-4-cholesten-3-one + NADH + H+ (R08721, EC 1.1.1.181). Catalysed by cholest-5-ene-3beta,7alpha-diol 3beta-dehydrogenase: 140899850, HSD3B7.
  Cholesterol => 25-Hydroxycholesterol. Cholesterol + Reduced acceptor + Oxygen <=> 25-Hydroxycholesterol + Acceptor + H2O (R07218, EC 1.14.99.38). Catalysed by cholesterol 25-hydroxylase: CH25H (140915347).
  25-Hydroxycholesterol => Cholest-5-ene-3beta,7alpha,25-triol. 25-Hydroxycholesterol + [Reduced NADPH---hemoprotein reductase] + Oxygen <=> Cholest-5-ene-3beta,7alpha,25-triol + [Oxidized NADPH---hemoprotein reductase] + H2O (R07209, EC 1.14.14.29). Catalysed by 25/26-hydroxycholesterol 7alpha-hydroxylase: CYP7B1 (140906661).
  Cholest-5-ene-3beta,7alpha,25-triol => 7alpha,25-Dihydroxy-4-cholesten-3-one. Cholest-5-ene-3beta,7alpha,25-triol + NAD+ <=> 7alpha,25-Dihydroxy-4-cholesten-3-one + NADH + H+ (R08723, EC 1.1.1.181). Catalysed by cholest-5-ene-3beta,7alpha-diol 3beta-dehydrogenase: 140899850, HSD3B7.
  Cholesterol => Cholest-5-ene-3beta,26-diol. Cholesterol + Oxygen + 2 H+ + 2 Reduced adrenal ferredoxin <=> Cholest-5-ene-3beta,26-diol + H2O + 2 Oxidized adrenal ferredoxin (R08505, EC 1.14.15.15). Catalysed by cholestanetriol 26-monooxygenase: CYP27A1.
  Cholest-5-ene-3beta,26-diol => 7alpha,27-Dihydroxycholesterol. Cholest-5-ene-3beta,26-diol + [Reduced NADPH---hemoprotein reductase] + Oxygen <=> 7alpha,27-Dihydroxycholesterol + [Oxidized NADPH---hemoprotein reductase] + H2O (R07372, EC 1.14.14.23, 1.14.14.29). Catalysed by cholesterol 7alpha-monooxygenase: CYP7A1; 25/26-hydroxycholesterol 7alpha-hydroxylase: CYP7B1.
  7alpha,27-Dihydroxycholesterol => 7alpha,26-Dihydroxy-4-cholesten-3-one. 7alpha,27-Dihydroxycholesterol + NAD+ <=> 7alpha,26-Dihydroxy-4-cholesten-3-one + NADH + H+ (R08724, EC 1.1.1.181). Catalysed by cholest-5-ene-3beta,7alpha-diol 3beta-dehydrogenase: 140899850, HSD3B7.
  3beta-Hydroxy-5-cholestenoate => 3beta,7alpha-Dihydroxy-5-cholestenoate. 3beta-Hydroxy-5-cholestenoate + Oxygen + NADPH + H+ <=> 3beta,7alpha-Dihydroxy-5-cholestenoate + NADP+ + H2O (R08727, EC 1.14.14.29). Catalysed by 25/26-hydroxycholesterol 7alpha-hydroxylase: CYP7B1.
  3beta,7alpha-Dihydroxy-5-cholestenoate => 7alpha-Hydroxy-3-oxo-4-cholestenoate. 3beta,7alpha-Dihydroxy-5-cholestenoate + NAD+ <=> 7alpha-Hydroxy-3-oxo-4-cholestenoate + NADH + H+ (R08728, EC 1.1.1.181). Catalysed by cholest-5-ene-3beta,7alpha-diol 3beta-dehydrogenase: 140899850, HSD3B7.
  3alpha,7alpha-Dihydroxy-5beta-cholestane => 3alpha,7alpha,12alpha-Trihydroxy-5beta-cholestane. 3alpha,7alpha-Dihydroxy-5beta-cholestane + [Reduced NADPH---hemoprotein reductase] + Oxygen <=> 3alpha,7alpha,12alpha-Trihydroxy-5beta-cholestane + [Oxidized NADPH---hemoprotein reductase] + H2O (R07204, EC 1.14.14.139). Catalysed by sterol 12-alpha-hydroxylase: CYP8B1.
  Glycine + Chenodeoxycholoyl-CoA => Glycochenodeoxycholate. Chenodeoxycholoyl-CoA + Glycine <=> Glycochenodeoxycholate + CoA (R08744, EC 2.3.1.65). Catalysed by bile acid-CoA:amino acid N-acyltransferase: BAAT, 140912462.
  Taurine + Chenodeoxycholoyl-CoA => Taurochenodeoxycholate. Chenodeoxycholoyl-CoA + Taurine <=> Taurochenodeoxycholate + CoA (R08745, EC 2.3.1.65). Catalysed by bile acid-CoA:amino acid N-acyltransferase: BAAT, 140912462.

[Compounds on the reference map, across all species]
Glycine; Cholesterol; Taurine; Cholic acid; 3alpha,7alpha,12alpha-Trihydroxy-5beta-cholestan-26-al; Choloyl-CoA; Glycocholate; Chenodeoxycholate; 7alpha-Hydroxycholesterol; 3alpha,7alpha-Dihydroxy-5beta-cholestanate; 3alpha,7alpha,12alpha-Trihydroxy-5beta-cholestanoate; Taurocholate; Chenodeoxycholoyl-CoA; 3alpha,7alpha,26-Trihydroxy-5beta-cholestane; 3alpha,7alpha-Dihydroxy-5beta-cholestan-26-al; 3alpha,7alpha,12alpha,26-Tetrahydroxy-5beta-cholestane; (24E)-3alpha,7alpha-Dihydroxy-5beta-cholest-24-enoyl-CoA; (24R,25R)-3alpha,7alpha,24-Trihydroxy-5beta-cholestanoyl-CoA; 3alpha,7alpha-Dihydroxy-5beta-24-oxocholestanoyl-CoA; 7alpha-Hydroxy-5beta-cholestan-3-one; 3alpha,7alpha-Dihydroxy-5beta-cholestane; 7alpha,12alpha-Dihydroxy-5beta-cholestan-3-one; 3alpha,7alpha,12alpha-Trihydroxy-5beta-cholestane; 7alpha-Hydroxycholest-4-en-3-one; (24E)-3alpha,7alpha,12alpha-Trihydroxy-5beta-cholest-24-enoyl-CoA; Taurochenodeoxycholate; Glycochenodeoxycholate; 3alpha,7alpha,12alpha-Trihydroxy-5beta-24-oxocholestanoyl-CoA; 5beta-Cyprinolsulfate; 7alpha,27-Dihydroxycholesterol; Cerebrosterol; (24S)-Cholest-5-ene-3beta,7alpha,24-triol; 25-Hydroxycholesterol; Cholest-5-ene-3beta,7alpha,25-triol; Cholest-5-ene-3beta,26-diol; (25R)-3alpha,7alpha,12alpha-Trihydroxy-5beta-cholestan-26-oyl-CoA; (24R,25R)-3alpha,7alpha,12alpha,24-Tetrahydroxy-5beta-cholestanoyl-CoA; 7alpha,24-Dihydroxy-4-cholesten-3-one; 7alpha,25-Dihydroxy-4-cholesten-3-one; 3beta-Hydroxy-5-cholestenoate; 3beta,7alpha-Dihydroxy-5-cholestenoate; 7alpha,26-Dihydroxy-4-cholesten-3-one; 7alpha-Hydroxy-3-oxo-4-cholestenoate; 4-Cholesten-7alpha,12alpha-diol-3-one; (25S)-3alpha,7alpha,12alpha-Trihydroxy-5beta-cholestan-26-oyl-CoA; (25R)-3alpha,7alpha-Dihydroxy-5beta-cholestanoyl-CoA; (25S)-3alpha,7alpha-Dihydroxy-5beta-cholestanoyl-CoA

[Modules complete in this genome]
  beta-Oxidation, peroxisome, tri/dihydroxycholestanoyl-CoA => choloyl/chenodeoxycholoyl-CoA (M00862)

[Related pathways]
  Steroid biosynthesis
